MapMan bin: Cellular respiration > oxidative phosphorylation > cytochrome c reductase complex
Species: Brassica napus
Database: MapMan bin assignment (PLAZA 5.0)
Identifier: 2.4.3
Parent bin: Cellular respiration > oxidative phosphorylation
Child terms with annotated genes: Cellular respiration > oxidative phosphorylation > cytochrome c reductase complex > component cytochrome b (1); Cellular respiration > oxidative phosphorylation > cytochrome c reductase complex > component cytochrome c1 (9); Cellular respiration > oxidative phosphorylation > cytochrome c reductase complex > peptidase component MPP heterodimer (12); Cellular respiration > oxidative phosphorylation > cytochrome c reductase complex > Rieske iron-sulphur component UCR1 (11); Cellular respiration > oxidative phosphorylation > cytochrome c reductase complex > component QCR6 (8); Cellular respiration > oxidative phosphorylation > cytochrome c reductase complex > component QCR7 (6); Cellular respiration > oxidative phosphorylation > cytochrome c reductase complex > component QCR8 (6); Cellular respiration > oxidative phosphorylation > cytochrome c reductase complex > component QCR9 (4); Cellular respiration > oxidative phosphorylation > cytochrome c reductase complex > component QCR10 (9)

Cellular respiration > oxidative phosphorylation > cytochrome c reductase complex > component cytochrome b (1):
- A04p09430

Cellular respiration > oxidative phosphorylation > cytochrome c reductase complex > component cytochrome c1 (9):
- A04p13870
- C02p53880
- C07p36290
- A06p41380
- C09p03510
- C04p47630
- C02p53900
- A09p03310
- A02p35210

Cellular respiration > oxidative phosphorylation > cytochrome c reductase complex > peptidase component MPP heterodimer (12):
C09p75490, C06p13610, A06p02140, BNapus_Darmor_BZH_scaffold_97p00030, BNapus_Darmor_BZH_scaffold_113p00140, C03p90360, A05p44910, C06p07210, A08p02470, A05p33030, C05p49810, A05p19200

Cellular respiration > oxidative phosphorylation > cytochrome c reductase complex > Rieske iron-sulphur component UCR1 (11):
- A02p01920
- A02p01930
- A03p05970
- A03p05980
- A10p24810
- C02p06140
- C02p06150
- C03p07010
- C03p07020
- C09p63630
- C09p63660

Cellular respiration > oxidative phosphorylation > cytochrome c reductase complex > component QCR6 (8):
A02p31670 A06p11120 A08p31730 A09p61560 C02p49010 C05p13240 C08p17020 C08p45150

Cellular respiration > oxidative phosphorylation > cytochrome c reductase complex > component QCR7 (6):
- A01p05900
- A02p39740
- A08p18170
- C01p06520
- C02p59530
- C03p87330

Cellular respiration > oxidative phosphorylation > cytochrome c reductase complex > component QCR8 (6):
A03p02270, A05p38380, A10p30830, C09p71330, C02p02320, C05p57280

Cellular respiration > oxidative phosphorylation > cytochrome c reductase complex > component QCR9 (4):
A09p45820 C08p28010 A04p06750 C04p40240

Cellular respiration > oxidative phosphorylation > cytochrome c reductase complex > component QCR10 (9):
A03p22930, A04p31140, A05p01890, C01p18970, C01p26040, C03p27210, C04p02230, C04p16380, C04p68540
